A KEGG organism pathway
Organism: Tautonia plasticadhaerens (Prokaryotes > Bacteria > Planctomycetota > Tautonia)
The steps and any description are KEGG's general ones. This genome's genes are matched to them by orthology.

## Reactions
* 3-Oxo-OPC8-CoA => OPC6-CoA. OPC6-CoA + Acetyl-CoA <=> CoA + 3-Oxo-OPC8-CoA (R07891, EC 2.3.1.16). Catalysed by acetyl-CoA acyltransferase: fadA (ElP_32800).
* 3-Oxo-OPC6-CoA => OPC4-CoA. OPC4-CoA + Acetyl-CoA <=> CoA + 3-Oxo-OPC6-CoA (R07895, EC 2.3.1.16). Catalysed by acetyl-CoA acyltransferase: fadA.
* 3-Oxo-OPC4-CoA => (+)-7-Isojasmonic acid CoA. (+)-7-Isojasmonic acid CoA + Acetyl-CoA <=> CoA + 3-Oxo-OPC4-CoA (R07899, EC 2.3.1.16). Catalysed by acetyl-CoA acyltransferase: fadA.

The pathway described above: alpha-Linolenic acid metabolism - Tautonia plasticadhaerens
KEGG pathway tpla00592
Class: Metabolism > Lipid metabolism
